One subsystem of Gut microbiome atlas model msp_0462, a genome-scale metabolic model of unclassified Ruminococcaceae (metagenomic species pangenome msp_0462): 16 reactions.
The model file names no subsystems; reactions are grouped by the subsystem or pathway that their identifiers have in BiGG, VMH, KEGG or MetaCyc, so a group may be only a fragment of its pathway.

- CoA + L-2-Amino-acetoacetate -> Acetyl-CoA + Glycine in the cytosol. Succinyl-CoA:glycine C-succinyl-transferase(decarboxylating) (EC 2.3.1.29, 2.3.1.37), no gene assigned.
- 2-Oxoglutarate + Glycine <-> L-Glutamate + Glyoxalate in the cytosol. Glycine:2-oxoglutarate aminotransferase (EC 2.6.1.4), no gene assigned.
- L-Glutamate + L-Aspartate4-semialdehyde <-> 2-Oxoglutarate + L-2,4-Diaminobutyrate in the cytosol. L-2,4-diaminobutyrate:2-oxoglutarate 4-aminotransferase (EC 2.6.1.76), no gene assigned.
- H+ + L-2,4-Diaminobutyrate -> CO2 + 1,3-Propanediamine in the cytosol. L-2,4-diaminobutanoate carboxy-lyase (EC 4.1.1.86), no gene assigned.
- Glycine + Acetaldehyde -> L-Threonine in the cytosol. L-Threonine acetaldehyde-lyase (EC 4.1.2.5), no gene assigned.
- H2O + Glycine + 5-10-Methylenetetrahydrofolate <-> L-Serine + Tetrahydrofolate in the cytosol. 5,10-Methylenetetrahydrofolate:glycine hydroxymethyltransferase (EC 2.1.2.1), no gene assigned.
- L-Serine -> NH3 + Pyruvate in the cytosol. L-serine ammonia-lyase (EC 4.2.1.13, 4.3.1.15, 4.3.1.17, 4.3.1.19), no gene assigned.
- Tetrahydrofolate + S-Aminomethyldihydrolipoylprotein <-> NH3 + 5-10-Methylenetetrahydrofolate + Dihydrolipolprotein in the cytosol. S-aminomethyldihydrolipoylprotein:(6S)-tetrahydrofolate (EC 2.1.2.10), no gene assigned.
- NAD + Dihydrolipolprotein <-> NADH + H+ + Lipoylprotein in the cytosol. dihydrolipoylprotein:NAD+ oxidoreductase (EC 1.8.1.4), no gene assigned.
- Glycine + H+ + Lipoylprotein -> CO2 + S-Aminomethyldihydrolipoylprotein in the cytosol. glycine:lipoylprotein oxidoreductase (decarboxylating and (EC 1.4.4.2), no gene assigned.
- ATP + L-Aspartate + H+ <-> ADP + 4-Phospho-L-aspartate in the cytosol. ATP:L-aspartate 4-phosphotransferase (EC 2.7.2.4), no gene assigned.
- NADP + Phosphate + L-Aspartate4-semialdehyde <-> NADPH + 4-Phospho-L-aspartate in the cytosol. L-Aspartate-4-semialdehyde:NADP+ oxidoreductase (phosphorylating) (EC 1.2.1.11), no gene assigned.
- H2O + Cystathionine <-> NH3 + L-Cysteine + 2-Oxobutyrate in the cytosol. L-Cystathionine Lysteine-lyase (deaminating) (EC 4.4.1.1), no gene assigned.
- NADH + H+ + L-2-Amino-acetoacetate -> NAD + L-Threonine in the cytosol. L-Threonine:NAD+ oxidoreductase (EC 1.1.1.103), no gene assigned.
- NADH + H+ + 3-Phosphonooxypyruvate -> NAD + 3-Phosphoglycerate in the cytosol. 3-Phospho-D-glycerate:NAD+ 2-oxidoreductase (EC 1.1.1.95), no gene assigned.
- L-Allothreonine -> Glycine + Acetaldehyde in the cytosol. L-Allothreonine acetaldehyde-lyase (EC 4.1.2.5), no gene assigned.

Subsystem: Glycine, serine and threonine metabolism